Coenzyme A biosynthesis in Micromonospora phaseoli

Class: Cofactor biosynthesis. Proteins placed by automatic annotation (unreviewed entries).

Sub-pathway: CoA from (R)-pantothenate
Step 1 of 5: pantothenate kinase (EC 2.7.1.33). Genes: coaX (SAMN05443287_114146, A0A1H7DJT0)
  (R)-pantothenate + ATP = (R)-4'-phosphopantothenate + ADP + H(+) [RHEA:16373]
Step 3 of 5: phosphopantothenoylcysteine decarboxylase (EC 4.1.1.36); phosphopantothenate--cysteine ligase (CTP) (EC 6.3.2.5). Genes: coaBC (SAMN05443287_101878, A0A1H6T863)
  N-[(R)-4-phosphopantothenoyl]-L-cysteine + H(+) = (R)-4'-phosphopantetheine + CO2 [RHEA:16793]
  (R)-4'-phosphopantothenate + L-cysteine + CTP = N-[(R)-4-phosphopantothenoyl]-L-cysteine + CMP + diphosphate + H(+) [RHEA:19397]
Step 4 of 5: pantetheine-phosphate adenylyltransferase (EC 2.7.7.3). Genes: coaD (SAMN05443287_101158, A0A1H6RNT5), coaD (SAMN05443287_101544, A0A1H6SF66)
  (R)-4'-phosphopantetheine + ATP + H(+) = 3'-dephospho-CoA + diphosphate [RHEA:19801]
Step 5 of 5: dephospho-CoA kinase (EC 2.7.1.24). Genes: coaE (SAMN05443287_112112, A0A1H7D928)
  3'-dephospho-CoA + ATP = ADP + CoA + H(+) [RHEA:18245]
